Organism: Zoogloea ramigera. Proteins placed by automatic annotation (unreviewed entries).

Member: phosphoenolpyruvate carboxykinase (GTP) (EC 4.1.1.32). Genes: pckG (ZRA01_11600, A0A4Y4CVM9)
  oxaloacetate + GTP = phosphoenolpyruvate + GDP + CO2 [RHEA:10388]
Member: pyruvate, water dikinase (EC 2.7.9.2). Genes: ppsA (ZRA01_17890, A0A4Y4CTR1)
  pyruvate + ATP + H2O = phosphoenolpyruvate + AMP + phosphate + 2 H(+) [RHEA:11364]
Member: glucose-6-phosphate isomerase (EC 5.3.1.9). Genes: pgi (ZRA01_14640, A0A4Y4CR46)
  alpha-D-glucose 6-phosphate = beta-D-fructose 6-phosphate [RHEA:11816]
Member: triose-phosphate isomerase (EC 5.3.1.1). Genes: tpiA (ZRA01_06420, A0A4Y4CRW0)
  D-glyceraldehyde 3-phosphate = dihydroxyacetone phosphate [RHEA:18585]
Member: pyruvate carboxylase (EC 6.4.1.1). Genes: ZRA01_37220 (A0A4Y4D126)
  hydrogencarbonate + pyruvate + ATP = oxaloacetate + ADP + phosphate + H(+) [RHEA:20844]

Pathway: gluconeogenesis (carbohydrate biosynthesis) in Zoogloea ramigera.
